S-adenosyl-L-methionine biosynthesis in Thermodesulfatator autotrophicus

Class: Amino-acid biosynthesis. Proteins placed by automatic annotation (unreviewed entries).

Sub-pathway: S-adenosyl-L-methionine from L-methionine
Step 1 of 1: methionine adenosyltransferase (EC 2.5.1.6). Genes: metK (TH606_08750, A0A177E525)
  L-methionine + ATP + H2O = S-adenosyl-L-methionine + phosphate + diphosphate [RHEA:21080]
